Glycolysis in Chitinophaga agri

Class: Carbohydrate degradation. Proteins placed by automatic annotation (unreviewed entries).

Sub-pathway: D-glyceraldehyde 3-phosphate and glycerone phosphate from D-glucose
Step 2 of 4: glucose-6-phosphate isomerase (EC 5.3.1.9). Genes: pgi (GWR21_08065, A0A6B9ZBP9)
  alpha-D-glucose 6-phosphate = beta-D-fructose 6-phosphate [RHEA:11816]
Step 3 of 4: 6-phosphofructokinase (EC 2.7.1.11). Genes: pfkA (GWR21_26870, A0A6B9ZL07)
  beta-D-fructose 6-phosphate + ATP = beta-D-fructose 1,6-bisphosphate + ADP + H(+) [RHEA:16109]
Step 4 of 4: fructose-bisphosphate aldolase (EC 4.1.2.13). Genes: fbaA (GWR21_05130, A0A6B9ZA62)
  beta-D-fructose 1,6-bisphosphate = D-glyceraldehyde 3-phosphate + dihydroxyacetone phosphate [RHEA:14729]

Sub-pathway: D-glyceraldehyde 3-phosphate from glycerone phosphate
Step 1 of 1: triose-phosphate isomerase (EC 5.3.1.1). Genes: tpiA (GWR21_10790, A0A6B9ZHI9)
  D-glyceraldehyde 3-phosphate = dihydroxyacetone phosphate [RHEA:18585]

Sub-pathway: pyruvate from D-glyceraldehyde 3-phosphate
Step 2 of 5: phosphoglycerate kinase (EC 2.7.2.3). Genes: pgk (GWR21_22380, A0A6B9ZKZ0)
  (2R)-3-phosphoglycerate + ATP = (2R)-3-phospho-glyceroyl phosphate + ADP [RHEA:14801]
Step 3 of 5: phosphoglycerate mutase (2,3-diphosphoglycerate-dependent) (EC 5.4.2.11); phosphoglycerate mutase (2,3-diphosphoglycerate-independent) (EC 5.4.2.12). Genes: gpmI (GWR21_18015, A0A6B9ZK26)
  (2R)-2-phosphoglycerate = (2R)-3-phosphoglycerate [RHEA:15901]
Step 4 of 5: phosphopyruvate hydratase (EC 4.2.1.11). Genes: eno (GWR21_21385, A0A6B9ZN41)
  (2R)-2-phosphoglycerate = phosphoenolpyruvate + H2O [RHEA:10164]
Step 5 of 5: pyruvate kinase (EC 2.7.1.40). Genes: pyk (GWR21_26865, A0A6B9ZP63)
  pyruvate + ATP = phosphoenolpyruvate + ADP + H(+) [RHEA:18157]
